# Starch and sucrose metabolism - Actomonas lomoniglobus
KEGG pathway slom00500
Organism: Actomonas lomoniglobus (Prokaryotes > Bacteria > Verrucomicrobiota > Actomonas)
Genes are placed on KEGG's reference pathway by orthology. The organism may not use every step.
Class: Metabolism > Carbohydrate metabolism

## Glycogen biosynthesis, glucose-1P => glycogen/starch (module M00854, complete in this genome)
1. D-Glucose 1-phosphate => UDP-glucose. UTP + D-Glucose 1-phosphate <=> Diphosphate + UDP-glucose (R00289, EC 2.7.7.9). Catalysed by UTP--glucose-1-phosphate uridylyltransferase: PXH66_01595.
2. UDP-glucose => Amylose. Reaction R00292. No gene is listed for this step.
3. From the substrate of step 1: D-Glucose 1-phosphate => ADP-glucose. ATP + D-Glucose 1-phosphate <=> Diphosphate + ADP-glucose (R00948, EC 2.7.7.27). Catalysed by glucose-1-phosphate adenylyltransferase: PXH66_07365.
4. ADP-glucose => Amylose. ADP-glucose + Amylose <=> ADP + Amylose (R02421, EC 2.4.1.21). Catalysed by starch synthase: glgA (PXH66_10555), glgA (PXH66_15730).
5. Amylose <=> Starch (R02110, EC 2.4.1.18). Catalysed by 1,4-alpha-glucan branching enzyme: glgB (PXH66_09985).

## Glycogen degradation, glycogen => glucose-6P (module M00855, complete in this genome)
1. Starch => D-Glucose 1-phosphate. Starch + Orthophosphate <=> Amylose + D-Glucose 1-phosphate (R02111, EC 2.4.1.1). Catalysed by glycogen phosphorylase: PXH66_11895; 4-alpha-glucanotransferase: malQ (PXH66_07030), malQ (PXH66_08360); pullulanase: PXH66_04890.
2. D-Glucose 1-phosphate <=> D-Glucose 6-phosphate (R08639, EC 5.4.2.2). Catalysed by phosphoglucomutase: PXH66_11455.

## Further reactions
* D-Glucose => D-Glucose 6-phosphate. ATP + D-Glucose <=> ADP + D-Glucose 6-phosphate (R00299, EC 2.7.1.2). Catalysed by glucokinase: PXH66_05360, PXH66_15080.
* D-Glucose 6-phosphate <=> D-Fructose 6-phosphate (R00771, EC 5.3.1.9). Catalysed by glucose-6-phosphate isomerase: PXH66_09245.
* Cellobiose => D-Glucose. Cellobiose + H2O <=> 2 D-Glucose (R00306, EC 3.2.1.21). Catalysed by beta-glucosidase: PXH66_22375; beta-glucosidase: PXH66_09735, PXH66_11840, PXH66_17915, PXH66_18005.
* Cellulose => Cellodextrin. Cellulose + H2O <=> Cellulose + Cellodextrin (R11307, EC 3.2.1.4). Catalysed by endoglucanase: PXH66_00985, PXH66_07220, PXH66_08190, PXH66_22740.
* Cellodextrin => Cellobiose + D-Glucose. Cellodextrin + (n-2) H2O <=> (n-2) D-Glucose + Cellobiose (R02887, EC 3.2.1.21). Catalysed by beta-glucosidase: PXH66_22375; beta-glucosidase: PXH66_09735, PXH66_11840, PXH66_17915, PXH66_18005.
* Cellodextrin <=> Cellobiose (R11308, EC 3.2.1.4). Catalysed by endoglucanase: PXH66_00985, PXH66_07220, PXH66_08190, PXH66_22740.
* Starch <=> Dextrin + Maltose (R02112, EC 3.2.1.1). Catalysed by alpha-amylase: PXH66_07020.
* Maltose => D-Glucose. Maltose + H2O <=> 2 D-Glucose (R00028, EC 3.2.1.20). Catalysed by alpha-glucosidase: PXH66_09925.
* Maltose => D-Glucose + Amylose. Amylose + n D-Glucose <=> n Maltose (R05196, EC 2.4.1.25). Catalysed by 4-alpha-glucanotransferase: malQ.
* Maltodextrin => Maltose. Maltodextrin + H2O <=> Maltose (R11262, EC 3.2.1.1). Catalysed by alpha-amylase: PXH66_07020.
* Sucrose => D-Glucose + D-Fructose. Sucrose + H2O <=> D-Fructose + D-Glucose (R00801, EC 3.2.1.20). Catalysed by alpha-glucosidase: PXH66_09925.
* D-Fructose => D-Fructose 6-phosphate. ATP + D-Fructose <=> ADP + D-Fructose 6-phosphate (R00760, EC 2.7.1.4). Catalysed by fructokinase: PXH66_01605, PXH66_17270.
* beta-D-Glucoside => D-Glucose. beta-D-Glucoside + H2O <=> D-Glucose + ROH (R03527, EC 3.2.1.21). Catalysed by beta-glucosidase: PXH66_22375; beta-glucosidase: PXH66_09735, PXH66_11840, PXH66_17915, PXH66_18005.

## Compounds on the reference map, across all species
UDP-glucose; D-Glucose; D-Fructose 6-phosphate; Sucrose; D-Glucose 6-phosphate; D-Fructose; D-Glucose 1-phosphate; Cellobiose; Maltose; Isomaltose; Starch; Dextran; GDP-glucose; ADP-glucose; CDP-glucose; beta-D-Glucose 1-phosphate; alpha,alpha'-Trehalose 6-phosphate; Amylose; Dextrin; Cellulose; beta-D-Glucoside; 1,3-beta-D-Glucan; Cyclomaltodextrin; alpha,alpha-Trehalose; alpha-D-Glucose 1,6-bisphosphate; Levanbiose; Cellodextrin; Maltodextrin; Sucrose 6'-phosphate; Maltose 6'-phosphate; (2,1-beta-D-Fructosyl)n; 6-Phospho-beta-D-glucosyl-(1,4)-D-glucose; 3-Ketosucrose; Levan; 1-alpha-D-[(1->4)-alpha-D-Glucosyl](n-1)-alpha-D-glucopyranoside; Sucrose 6-phosphate; alpha-Maltose 1-phosphate

## Modules complete in this genome
* Glycogen degradation, glycogen => glucose-6P (M00855)
* Glycogen biosynthesis, glucose-1P => glycogen/starch (M00854)

## Related pathways
* Glycolysis / Gluconeogenesis; Amino sugar and nucleotide sugar metabolism
